Organism: Physcomitrella patens
Source: MossCyc enzyme list, placed on PMN pathways by enzyme name (computationally predicted pathway/genome database)

Reactions in order:
1. L-aspartate + ATP => L-aspartyl-4-phosphate + ADP (EC 2.7.2.4)
   enzyme: aspartate kinase, encoded by Pp3c21_360, Pp3c5_15490, Pp3c25_5840, Pp3c25_5870, Pp3c22_2050, Pp3c16_8500
2. L-aspartyl-4-phosphate + NADPH + H+ <=> L-aspartate 4-semialdehyde + phosphate + NADP+ (EC 1.2.1.11)
   enzyme: aspartate-semialdehyde dehydrogenase, encoded by Pp3c5_10760
3. L-aspartate 4-semialdehyde + NAD(P)H + H+ => L-homoserine + NAD(P)+ (EC 1.1.1.3)
   enzyme: homoserine dehydrogenase, encoded by Pp3c5_15490, Pp3c25_5840, Pp3c25_5870, Pp3c16_8500
4. L-homoserine + ATP => H+ + O-phospho-L-homoserine + ADP (EC 2.7.1.39)
   enzyme: homoserine kinase, encoded by Pp3c5_14900
5. L-cysteine + O-phospho-L-homoserine => L-cystathionine + phosphate (EC 2.5.1.48)
   no enzyme is linked to this step in the database
6. L-cystathionine => 2-aminoprop-2-enoate + L-homocysteine (EC 4.4.1.8)
   no enzyme is linked to this step in the database
7. 2-aminoprop-2-enoate => 2-iminopropanoate (spontaneous)
8. 2-iminopropanoate + H2O => pyruvate + ammonium (EC 3.5.99.10; spontaneous)
   enzyme: 2-iminopropanoate deaminase, encoded by Pp3s30_125, Pp3c13_21770
9. 5-methyltetrahydropteroyl tri-L-glutamate + L-homocysteine => tetrahydropteroyl tri-L-glutamate + L-methionine (EC 2.1.1.14)
   enzyme: cobalamin-independent homocysteine transmethylase, encoded by Pp3c21_3730, Pp3c18_21210, Pp3c14_15270, Pp3c26_7220, Pp3c3_29280, Pp3c3_34930
   enzyme: methionine synthase, encoded by Pp3s169_110
   follows step 6
10. pyruvate + L-aspartate 4-semialdehyde => (2S,4S)-4-hydroxy-2,3,4,5-tetrahydrodipicolinate + H2O + H+ (EC 4.3.3.7)
   enzyme: 4-hydroxy-tetrahydrodipicolinate synthase, encoded by Pp3c6_3950, Pp3s34_420, Pp3c5_24750
   follows step 2
11. (2S,4S)-4-hydroxy-2,3,4,5-tetrahydrodipicolinate + NAD(P)H + H+ => (S)-2,3,4,5-tetrahydrodipicolinate + NAD(P)+ + H2O (EC 1.17.1.8)
   enzyme: 4-hydroxy-tetrahydrodipicolinate reductase, encoded by Pp3c21_9920, Pp3c15_7380
12. (S)-2,3,4,5-tetrahydrodipicolinate + L-glutamate + H2O + H+ <=> L,L-diaminopimelate + 2-oxoglutarate (EC 2.6.1.83)
   enzyme: L,L-diaminopimelate aminotransferase, encoded by Pp3c13_22230
13. L,L-diaminopimelate => meso-diaminopimelate (EC 5.1.1.7)
   enzyme: diaminopimelate epimerase, encoded by Pp3c10_3520
14. meso-diaminopimelate + H+ => L-lysine + CO2 (EC 4.1.1.20)
   enzyme: diaminopimelate decarboxylase, encoded by Pp3c23_16600, Pp3c24_7340, Pp3c24_7341
15. O-phospho-L-homoserine + H2O => phosphate + L-threonine (EC 4.2.3.1)
   enzyme: threonine synthase, encoded by Pp3c20_7040, Pp3c23_19710, Pp3c8_16970, Pp3c24_17380
   follows step 4

Genes (31): Pp3c21_360, Pp3c5_15490, Pp3c25_5840, Pp3c25_5870, Pp3c22_2050, Pp3c16_8500, Pp3c5_10760, Pp3c5_14900, Pp3s30_125, Pp3c13_21770, Pp3c21_3730, Pp3c18_21210, Pp3c14_15270, Pp3c26_7220, Pp3c3_29280, Pp3s169_110, Pp3c3_34930, Pp3c6_3950, Pp3s34_420, Pp3c5_24750, Pp3c21_9920, Pp3c15_7380, Pp3c13_22230, Pp3c10_3520, Pp3c23_16600, Pp3c24_7340, Pp3c24_7341, Pp3c20_7040, Pp3c23_19710, Pp3c8_16970, Pp3c24_17380

The pathway described above is: superpathway of L-lysine, L-threonine and L-methionine biosynthesis II

Identifier: PWY-724
Pathway class: Amino Acid Biosynthesis
Sub-pathways: L-lysine biosynthesis VI; L-homoserine biosynthesis; L-methionine biosynthesis II (plants); L-threonine biosynthesis
Evidence in the reference record: computational

Summary (from the reference record of this pathway):
Summary from MetaCyc: Unlike the microbial aspartate superpathway where O-succinyl-homoserine is the intermediate for methionine biosynthesis from homoserine whereas O-phospho-homoserine is the intermediate for threonine biosynthesis (see superpathway of L-lysine, L-threonine and L-methionine biosynthesis I), plants utilize O-phospho-homoserine for the synthesis of both methionine and threonine. Thus in the plant aspartate superpathway O-phospho-homoserine is the branching point for methione and threonine biosynthesis, whereas in the microbial super pathway homoserine is the branching point.
